FMN biosynthesis in Bythopirellula goksoeyrii

Class: Cofactor biosynthesis. Proteins placed by automatic annotation (unreviewed entries).

Sub-pathway: FMN from riboflavin (ATP route)
Step 1 of 1: riboflavin kinase (EC 2.7.1.26); FAD synthase (EC 2.7.7.2). Genes: ribF (Pr1d_04080, A0A5B9Q294)
  riboflavin + ATP = FMN + ADP + H(+) [RHEA:14357]
  FMN + ATP + H(+) = FAD + diphosphate [RHEA:17237]
